A KEGG organism pathway
Organism: Deinococcus psychrotolerans (Prokaryotes > Bacteria > Deinococcota > Deinococcus)
Genes are placed on KEGG's reference pathway by orthology. The organism may not use every step.

Reactions:
5-Fluoromuconolactone => 2-Maleylacetate. 5-Fluoromuconolactone + H2O <=> 2-Maleylacetate + Hydrofluoric acid (R08120, EC 3.1.1.45). Catalysed by carboxymethylenebutenolidase: EHF33_11760.
4-Fluoromuconolactone => 2-Maleylacetate. 4-Fluoromuconolactone + H2O <=> 2-Maleylacetate + Hydrofluoric acid (R08121, EC 3.1.1.45). Catalysed by carboxymethylenebutenolidase: EHF33_11760.

Name of this pathway: Fluorobenzoate degradation - Deinococcus psychrotolerans
KEGG pathway dph00364
Class: Metabolism > Xenobiotics biodegradation and metabolism
